Nucleotide metabolism > pyrimidines > de novo biosynthesis > carbamoyl phosphate synthetase heterodimer > small subunit
Erigeron canadensis, MapMan bin assignment (PLAZA 5.0)

Identifier: 6.2.1.1.2
Parent bin: Nucleotide metabolism > pyrimidines > de novo biosynthesis > carbamoyl phosphate synthetase heterodimer

Genes assigned to this bin (1):
- ECA246G0381
